A KEGG organism pathway
Organism: Auricularia subglabra (Eukaryotes > Fungi > Basidiomycetes > Agaricomycetes)
Derived from the reference map by orthology, which does not show that the pathway is active here.

Reaction sequence 1:
Step 1: Pyruvate + Thiamin diphosphate => 2-(alpha-Hydroxyethyl)thiamine diphosphate. Pyruvate + Thiamin diphosphate <=> 2-(alpha-Hydroxyethyl)thiamine diphosphate + CO2 (R00014, EC 1.2.4.1). Catalysed by pyruvate dehydrogenase E1 component subunit alpha: AURDEDRAFT_110977; pyruvate dehydrogenase E1 component subunit beta: AURDEDRAFT_52884.
Step 2: 2-(alpha-Hydroxyethyl)thiamine diphosphate + Enzyme N6-(lipoyl)lysine <=> [Dihydrolipoyllysine-residue acetyltransferase] S-acetyldihydrolipoyllysine + Thiamin diphosphate (R03270, EC 1.2.4.1). Catalysed by pyruvate dehydrogenase E1 component subunit alpha: AURDEDRAFT_110977; pyruvate dehydrogenase E1 component subunit beta: AURDEDRAFT_52884.
Step 3: [Dihydrolipoyllysine-residue acetyltransferase] S-acetyldihydrolipoyllysine => Acetyl-CoA + Enzyme N6-(dihydrolipoyl)lysine. Acetyl-CoA + Enzyme N6-(dihydrolipoyl)lysine <=> CoA + [Dihydrolipoyllysine-residue acetyltransferase] S-acetyldihydrolipoyllysine (R02569, EC 2.3.1.12). Catalysed by pyruvate dehydrogenase E2 component (dihydrolipoyllysine-residue acetyltransferase): AURDEDRAFT_181666.
- Alternative to steps 1-3: Pyruvate => Acetyl-CoA. Pyruvate + CoA + NAD+ <=> Acetyl-CoA + CO2 + NADH + H+ (R00209, EC 1.2.1.104). Catalysed by pyruvate dehydrogenase E1 component subunit alpha: AURDEDRAFT_110977; pyruvate dehydrogenase E1 component subunit beta: AURDEDRAFT_52884; dihydrolipoyl dehydrogenase: AURDEDRAFT_109677; pyruvate dehydrogenase E2 component (dihydrolipoyllysine-residue acetyltransferase): AURDEDRAFT_181666.
Step 4: Enzyme N6-(dihydrolipoyl)lysine <=> Enzyme N6-(lipoyl)lysine. Enzyme N6-(dihydrolipoyl)lysine + NAD+ <=> Enzyme N6-(lipoyl)lysine + NADH + H+ (R07618, EC 1.8.1.4). Catalysed by dihydrolipoyl dehydrogenase: AURDEDRAFT_109677.

Reaction sequence 2:
Step 1: Glycine + Lipoylprotein <=> [Protein]-S8-aminomethyldihydrolipoyllysine + CO2 (R03425, EC 1.4.4.2). Catalysed by glycine cleavage system P protein (glycine dehydrogenase): AURDEDRAFT_111483.
Step 2: [Protein]-S8-aminomethyldihydrolipoyllysine + Tetrahydrofolate <=> Dihydrolipoylprotein + 5,10-Methylenetetrahydrofolate + Ammonia (R04125, EC 2.1.2.10). Catalysed by glycine cleavage system T protein (aminomethyltransferase): AURDEDRAFT_89993.
Step 3: Dihydrolipoylprotein <=> Lipoylprotein. Dihydrolipoylprotein + NAD+ <=> Lipoylprotein + NADH + H+ (R03815, EC 1.8.1.4). Catalysed by dihydrolipoyl dehydrogenase: AURDEDRAFT_109677.
Step 4: From the substrate of step 2: Glycine + Tetrahydrofolate => Ammonia + 5,10-Methylenetetrahydrofolate. Glycine + Tetrahydrofolate + NAD+ <=> 5,10-Methylenetetrahydrofolate + Ammonia + CO2 + NADH + H+ (R01221, EC 1.4.1.27). Catalysed by glycine cleavage system P protein (glycine dehydrogenase): AURDEDRAFT_111483; dihydrolipoyl dehydrogenase: AURDEDRAFT_109677; glycine cleavage system T protein (aminomethyltransferase): AURDEDRAFT_89993; glycine cleavage system H protein: AURDEDRAFT_141107.

Reaction sequence 3:
Step 1: Octanoyl-[acp] => [Glycine cleavage system H]-N6-octanoyl-L-lysine. Octanoyl-[acp] + Glycine cleavage system H <=> [Glycine cleavage system H]-N6-octanoyl-L-lysine + Acyl-carrier protein (R12428, EC 2.3.1.181). Catalysed by lipoyl(octanoyl) transferase 2: AURDEDRAFT_178950.
Step 2: [Glycine cleavage system H]-N6-octanoyl-L-lysine => Dihydrolipoylprotein. [Glycine cleavage system H]-N6-octanoyl-L-lysine + [Fe-S] cluster scaffold protein carrying a [4Fe-4S]2+ cluster + 2 S-Adenosyl-L-methionine + 2 Reduced [2Fe-2S] ferredoxin + 8 H+ <=> Dihydrolipoylprotein + [Fe-S] cluster scaffold protein + 2 Hydrogen sulfide + 4 Fe2+ + 2 L-Methionine + 2 5'-Deoxyadenosine + 2 Oxidized [2Fe-2S] ferredoxin (R12424, EC 2.8.1.8). Catalysed by lipoyl synthase: AURDEDRAFT_103476.

Further reactions:
- [Lipoyl-carrier protein E2]-N6-octanoyl-L-lysine => Enzyme N6-(dihydrolipoyl)lysine. [Lipoyl-carrier protein E2]-N6-octanoyl-L-lysine + [Fe-S] cluster scaffold protein carrying a [4Fe-4S]2+ cluster + 2 S-Adenosyl-L-methionine + 2 Reduced [2Fe-2S] ferredoxin + 8 H+ <=> Enzyme N6-(dihydrolipoyl)lysine + [Fe-S] cluster scaffold protein + 2 Hydrogen sulfide + 4 Fe2+ + 2 L-Methionine + 2 5'-Deoxyadenosine + 2 Oxidized [2Fe-2S] ferredoxin (R12423, EC 2.8.1.8). Catalysed by lipoyl synthase: AURDEDRAFT_103476.
- Links Enzyme N6-(dihydrolipoyl)lysine + 2-Methylpropanoyl-CoA and [Dihydrolipoyllysine-residue (2-methylpropanoyl)transferase] S-(2-methylpropanoyl)dihydrolipoyllysine. 2-Methylpropanoyl-CoA + Enzyme N6-(dihydrolipoyl)lysine <=> CoA + [Dihydrolipoyllysine-residue (2-methylpropanoyl)transferase] S-(2-methylpropanoyl)dihydrolipoyllysine (R02662, EC 2.3.1.168). Catalysed by 2-oxoisovalerate dehydrogenase E2 component (dihydrolipoyl transacylase): AURDEDRAFT_109910.
- Links Enzyme N6-(dihydrolipoyl)lysine + (S)-2-Methylbutanoyl-CoA and [Dihydrolipoyllysine-residue (2-methylpropanoyl)transferase] S-(2-methylbutanoyl)dihydrolipoyllysine. (S)-2-Methylbutanoyl-CoA + Enzyme N6-(dihydrolipoyl)lysine <=> CoA + [Dihydrolipoyllysine-residue (2-methylpropanoyl)transferase] S-(2-methylbutanoyl)dihydrolipoyllysine (R03174, EC 2.3.1.168). Catalysed by 2-oxoisovalerate dehydrogenase E2 component (dihydrolipoyl transacylase): AURDEDRAFT_109910.
- Links Enzyme N6-(dihydrolipoyl)lysine + 3-Methylbutanoyl-CoA and [Dihydrolipoyllysine-residue (2-methylpropanoyl)transferase] S-(3-methylbutanoyl)dihydrolipoyllysine. 3-Methylbutanoyl-CoA + Enzyme N6-(dihydrolipoyl)lysine <=> CoA + [Dihydrolipoyllysine-residue (2-methylpropanoyl)transferase] S-(3-methylbutanoyl)dihydrolipoyllysine (R04097, EC 2.3.1.168). Catalysed by 2-oxoisovalerate dehydrogenase E2 component (dihydrolipoyl transacylase): AURDEDRAFT_109910.
- 2-Oxoglutarate + Thiamin diphosphate => 3-Carboxy-1-hydroxypropyl-ThPP. 2-Oxoglutarate + Thiamin diphosphate <=> 3-Carboxy-1-hydroxypropyl-ThPP + CO2 (R00621, EC 1.2.4.2). Catalysed by 2-oxoglutarate dehydrogenase E1 component: AURDEDRAFT_182254.
- 3-Carboxy-1-hydroxypropyl-ThPP + Enzyme N6-(lipoyl)lysine <=> [Dihydrolipoyllysine-residue succinyltransferase] S-succinyldihydrolipoyllysine + Thiamin diphosphate (R03316, EC 1.2.4.2). Catalysed by 2-oxoglutarate dehydrogenase E1 component: AURDEDRAFT_182254.
- Links Thiamin diphosphate + 3-Methyl-2-oxobutanoic acid and 2-Methyl-1-hydroxypropyl-ThPP. 3-Methyl-2-oxobutanoic acid + Thiamin diphosphate <=> 2-Methyl-1-hydroxypropyl-ThPP + CO2 (R07599, EC 1.2.4.4). Catalysed by 2-oxoisovalerate dehydrogenase E1 component subunit alpha: AURDEDRAFT_110337; 2-oxoisovalerate dehydrogenase E1 component subunit beta: AURDEDRAFT_110904.
- Links 2-Methyl-1-hydroxypropyl-ThPP + Enzyme N6-(lipoyl)lysine and Thiamin diphosphate + [Dihydrolipoyllysine-residue (2-methylpropanoyl)transferase] S-(2-methylpropanoyl)dihydrolipoyllysine. 2-Methyl-1-hydroxypropyl-ThPP + Enzyme N6-(lipoyl)lysine <=> [Dihydrolipoyllysine-residue (2-methylpropanoyl)transferase] S-(2-methylpropanoyl)dihydrolipoyllysine + Thiamin diphosphate (R07600, EC 1.2.4.4). Catalysed by 2-oxoisovalerate dehydrogenase E1 component subunit alpha: AURDEDRAFT_110337; 2-oxoisovalerate dehydrogenase E1 component subunit beta: AURDEDRAFT_110904.
- Links Thiamin diphosphate + 4-Methyl-2-oxopentanoate and 3-Methyl-1-hydroxybutyl-ThPP. 4-Methyl-2-oxopentanoate + Thiamin diphosphate <=> 3-Methyl-1-hydroxybutyl-ThPP + CO2 (R07601, EC 1.2.4.4). Catalysed by 2-oxoisovalerate dehydrogenase E1 component subunit alpha: AURDEDRAFT_110337; 2-oxoisovalerate dehydrogenase E1 component subunit beta: AURDEDRAFT_110904.
- Links 3-Methyl-1-hydroxybutyl-ThPP + Enzyme N6-(lipoyl)lysine and Thiamin diphosphate + [Dihydrolipoyllysine-residue (2-methylpropanoyl)transferase] S-(3-methylbutanoyl)dihydrolipoyllysine. 3-Methyl-1-hydroxybutyl-ThPP + Enzyme N6-(lipoyl)lysine <=> [Dihydrolipoyllysine-residue (2-methylpropanoyl)transferase] S-(3-methylbutanoyl)dihydrolipoyllysine + Thiamin diphosphate (R07602, EC 1.2.4.4). Catalysed by 2-oxoisovalerate dehydrogenase E1 component subunit alpha: AURDEDRAFT_110337; 2-oxoisovalerate dehydrogenase E1 component subunit beta: AURDEDRAFT_110904.
- Links Thiamin diphosphate + (S)-3-Methyl-2-oxopentanoic acid and 2-Methyl-1-hydroxybutyl-ThPP. (S)-3-Methyl-2-oxopentanoic acid + Thiamin diphosphate <=> 2-Methyl-1-hydroxybutyl-ThPP + CO2 (R07603, EC 1.2.4.4). Catalysed by 2-oxoisovalerate dehydrogenase E1 component subunit alpha: AURDEDRAFT_110337; 2-oxoisovalerate dehydrogenase E1 component subunit beta: AURDEDRAFT_110904.
- Links 2-Methyl-1-hydroxybutyl-ThPP + Enzyme N6-(lipoyl)lysine and Thiamin diphosphate + [Dihydrolipoyllysine-residue (2-methylpropanoyl)transferase] S-(2-methylbutanoyl)dihydrolipoyllysine. 2-Methyl-1-hydroxybutyl-ThPP + Enzyme N6-(lipoyl)lysine <=> [Dihydrolipoyllysine-residue (2-methylpropanoyl)transferase] S-(2-methylbutanoyl)dihydrolipoyllysine + Thiamin diphosphate (R07604, EC 1.2.4.4). Catalysed by 2-oxoisovalerate dehydrogenase E1 component subunit alpha: AURDEDRAFT_110337; 2-oxoisovalerate dehydrogenase E1 component subunit beta: AURDEDRAFT_110904.
- Thiamin diphosphate + 2-Oxoadipate => 4-Carboxy-1-hydroxybutyryl-ThPP. 2-Oxoadipate + Thiamin diphosphate <=> 4-Carboxy-1-hydroxybutyryl-ThPP + CO2 (R13166, EC 1.2.4.-). Catalysed by 2-oxoadipate dehydrogenase E1 component: AURDEDRAFT_82563.
- 4-Carboxy-1-hydroxybutyryl-ThPP + Enzyme N6-(lipoyl)lysine <=> [Dihydrolipoyllysine-residue succinyltransferase] S-glutaryldihydrolipoyllysine + Thiamin diphosphate (R13167, EC 1.2.4.-). Catalysed by 2-oxoadipate dehydrogenase E1 component: AURDEDRAFT_82563.
- [Dihydrolipoyllysine-residue succinyltransferase] S-glutaryldihydrolipoyllysine => Enzyme N6-(dihydrolipoyl)lysine + Glutaryl-CoA. Glutaryl-CoA + Enzyme N6-(dihydrolipoyl)lysine <=> CoA + [Dihydrolipoyllysine-residue succinyltransferase] S-glutaryldihydrolipoyllysine (R02571, EC 2.3.1.61). Catalysed by 2-oxoglutarate dehydrogenase E2 component (dihydrolipoamide succinyltransferase): AURDEDRAFT_112937.
- [Dihydrolipoyllysine-residue succinyltransferase] S-succinyldihydrolipoyllysine => Succinyl-CoA + Enzyme N6-(dihydrolipoyl)lysine. Succinyl-CoA + Enzyme N6-(dihydrolipoyl)lysine <=> CoA + [Dihydrolipoyllysine-residue succinyltransferase] S-succinyldihydrolipoyllysine (R02570, EC 2.3.1.61). Catalysed by 2-oxoglutarate dehydrogenase E2 component (dihydrolipoamide succinyltransferase): AURDEDRAFT_112937.
- (R)-Lipoate => Lipoyl-AMP. ATP + (R)-Lipoate <=> Diphosphate + Lipoyl-AMP (R07770, EC 6.3.1.20). Catalysed by lipoate---protein ligase: AURDEDRAFT_60940.
- Octanoic acid => [Lipoyl-carrier protein E2]-N6-octanoyl-L-lysine. ATP + Octanoic acid + Lipoyl-carrier protein E2 <=> [Lipoyl-carrier protein E2]-N6-octanoyl-L-lysine + AMP + Diphosphate (R12429, EC 6.3.1.20). Catalysed by lipoate---protein ligase: AURDEDRAFT_60940.
- (R)-Lipoate => Lipoylprotein. ATP + (R)-Lipoate + Glycine cleavage system H <=> Lipoylprotein + AMP + Diphosphate (R12433, EC 6.3.1.20). Catalysed by lipoate---protein ligase: AURDEDRAFT_60940.
- Dihydrolipoate => Dihydrolipoyl-AMP. ATP + Dihydrolipoate <=> Dihydrolipoyl-AMP + Diphosphate (R12434). Catalysed by lipoate---protein ligase: AURDEDRAFT_60940.
- (R)-Lipoate => Enzyme N6-(lipoyl)lysine. ATP + (R)-Lipoate + Lipoyl-carrier protein E2 <=> Enzyme N6-(lipoyl)lysine + AMP + Diphosphate (R12449, EC 6.3.1.20). Catalysed by lipoate---protein ligase: AURDEDRAFT_60940.

Name of this pathway: Lipoic acid metabolism - Auricularia subglabra
KEGG pathway adl00785
Class: Metabolism > Metabolism of cofactors and vitamins

Modules complete in this genome:
- Glycine cleavage system (M00621)
- Pyruvate oxidation, pyruvate => acetyl-CoA (M00307)
- Lipoic acid biosynthesis, eukaryotes, octanoyl-ACP => dihydrolipoyl-H (M00882)
